MapMan bin: Carbohydrate metabolism > trehalose metabolism > trehalose-6-phosphate synthase
Species: Beta vulgaris
Database: MapMan bin assignment (PLAZA 5.0)
Identifier: 3.3.1
Parent bin: Carbohydrate metabolism > trehalose metabolism

Genes assigned to this bin (1):
- EL10Ac4g08423
